Organism: Parachlamydia acanthamoebae UV-7, genome GCF_000253035.1 (Chlamydiota); 2 of 3 orthologous groups of one pathway present.

- LipA, Lipoate synthase (COG0320; EC 2.8.1.8): PUV_RS12190 (WP_006339743.1, 328 aa)
  [[Fe-S] cluster scaffold protein carrying a second [4Fe-4S](2+) cluster] + N(6)-octanoyl-L-lysyl-[protein] + 2 oxidized [2Fe-2S]-[ferredoxin] + 2 S-adenosyl-L-methionine + 4 H(+) = [[Fe-S] cluster scaffold protein] + N(6)-[(R)-dihydrolipoyl]-L-lysyl-[protein] + 4 Fe(3+) + 2 hydrogen sulfide + 2 5'-deoxyadenosine + 2 L-methionine + 2 reduced [2Fe-2S]-[ferredoxin]
- LplA, Lipoate-protein ligase A (COG0095; EC 6.3.1.20): PUV_RS02640 (WP_006341201.1, 239 aa), PUV_RS11375 (WP_006341439.1, 253 aa)
  L-lysyl-[lipoyl-carrier protein] + (R)-lipoate + ATP = N(6)-[(R)-lipoyl]-L-lysyl-[lipoyl-carrier protein] + AMP + diphosphate + H(+)
Not found in this genome: LipB (COG0321)

Pathway or system: Lipoate biosynthesis.
